A KEGG organism pathway
Organism: Deinococcus taeanensis (Prokaryotes > Bacteria > Deinococcota > Deinococcus)
The steps and any description are KEGG's general ones. This genome's genes are matched to them by orthology.

## Reactions
- Chloroacetaldehyde => Chloroacetic acid. Chloroacetaldehyde + NAD+ + H2O <=> Chloroacetic acid + NADH + H+ (R05286, EC 1.2.1.3). Catalysed by aldehyde dehydrogenase (NAD+): LAJ19_11300.
- Chloroacetic acid => Glycolate. Chloroacetic acid + H2O <=> Glycolate + Hydrochloric acid (R05287, EC 3.8.1.2). Catalysed by 2-haloacid dehalogenase: LAJ19_17610.
- trans-3-Chloro-2-propene-1-ol => trans-3-Chloroallyl aldehyde. trans-3-Chloro-2-propene-1-ol + NAD+ <=> trans-3-Chloroallyl aldehyde + NADH + H+ (R05233, EC 1.1.1.1). Catalysed by alcohol dehydrogenase: LAJ19_14315.
- trans-3-Chloroallyl aldehyde => trans-3-Chloroacrylic acid. trans-3-Chloroallyl aldehyde + H2O <=> trans-3-Chloroacrylic acid + 2 H+ (R05237, EC 1.2.1.3). Catalysed by aldehyde dehydrogenase (NAD+): LAJ19_11300.
- cis-3-Chloro-2-propene-1-ol => cis-3-Chloroallyl aldehyde. cis-3-Chloro-2-propene-1-ol + NAD+ <=> cis-3-Chloroallyl aldehyde + NADH + H+ (R05234, EC 1.1.1.1). Catalysed by alcohol dehydrogenase: LAJ19_14315.
- cis-3-Chloroallyl aldehyde => cis-3-Chloroacrylic acid. cis-3-Chloroallyl aldehyde + H2O <=> cis-3-Chloroacrylic acid + 2 H+ (R05238, EC 1.2.1.3). Catalysed by aldehyde dehydrogenase (NAD+): LAJ19_11300.

The pathway described above: Chloroalkane and chloroalkene degradation - Deinococcus taeanensis
KEGG pathway dtae00625
Class: Metabolism > Xenobiotics biodegradation and metabolism
